# Peroxisome - Hymenobacter sedentarius
KEGG pathway hyg04146
Organism: Hymenobacter sedentarius (Prokaryotes > Bacteria > Bacteroidota > Hymenobacter)
The steps and any description are KEGG's general ones. This genome's genes are matched to them by orthology.
Class: Cellular Processes > Transport and catabolism

## Genes
  AUC43_02165: AMP-dependent synthetase [K01897; EC 6.2.1.3]
  AUC43_00775: isocitrate dehydrogenase [K00031; EC 1.1.1.42]
  AUC43_08985: isocitrate dehydrogenase [K00031; EC 1.1.1.42]
  AUC43_13810: hydroxymethylglutaryl-CoA lyase [K01640; EC 4.1.3.4]
  AUC43_07105: catalase [K03781; EC 1.11.1.6]
  AUC43_01610: superoxide dismutase [K04564; EC 1.15.1.1]
